Pathway: Vancomycin resistance - Tuanshanicoccus lijuaniae
KEGG pathway tlj01502
Organism: Tuanshanicoccus lijuaniae (Prokaryotes > Bacteria > Bacilli > Tuanshanicoccus)
The steps and any description are KEGG's general ones. This genome's genes are matched to them by orthology.
Only part of this genome's gene assignments is listed here.
Class: Human Diseases > Drug resistance: antimicrobial

Genes:
  I4Q36_03260: phospho-N-acetylmuramoyl-pentapeptide-transferase [K01000; EC 2.7.8.13]
  alr (I4Q36_09515): alanine racemase [K01775; EC 5.1.1.1]
  I4Q36_07945: UDP-N-acetylmuramoyl-tripeptide--D-alanyl-D-alanine ligase [K01929; EC 6.3.2.10]
  I4Q36_05510: undecaprenyldiphospho-muramoylpentapeptide beta-N-acetylglucosaminyltransferase [K02563; EC 2.4.1.227]
